EMBL GEMs Nocardiopsis kunsanensis DSM 44524: Glycine and Serine Metabolism
Organism: Nocardiopsis kunsanensis DSM 44524
10 reactions and 12 genes.
The model file names no subsystems; reactions are grouped by the subsystem or pathway that their identifiers have in BiGG, VMH, KEGG or MetaCyc, so a group may be only a fragment of its pathway.

1. D-serine dehydrogenase
   NADP+ + D-Serine <-> 2-Aminomalonate semialdehyde + H+ + NADPH  (cytosol)
   Genes: WP_017574510.1

2. L-serine dehydrogenase, EC 1.1.1.276
   NADP+ + L-Serine <-> 2-Aminomalonate semialdehyde + H+ + NADPH  (cytosol)
   Genes: WP_017574510.1

3. Glycerate kinase, EC 2.7.1.31
   ATP + (R)-Glycerate -> D-Glycerate 2-phosphate + ADP + H+  (cytosol)
   Genes: WP_051049386.1

4. Phosphoglycerate dehydrogenase, EC 1.1.1.95
   3-Phospho-D-glycerate + NAD+ -> 3-Phosphohydroxypyruvate + H+ + NADH  (cytosol)
   Genes: WP_020480251.1

5. Phosphoserine transaminase, EC 2.6.1.52
   3-Phosphohydroxypyruvate + L-Glutamate -> 2-Oxoglutarate + O-Phospho-L-serine  (cytosol)
   Genes: WP_017574453.1

6. Phosphoserine phosphatase (L-serine), EC 3.1.3.3
   H2O + O-Phospho-L-serine -> Phosphate + L-Serine  (cytosol)
   Genes: WP_017577232.1 or WP_017578263.1

7. Glycine hydroxymethyltransferase, reversible, EC 2.1.2.1
   L-Serine + 5,6,7,8-Tetrahydrofolate <-> Glycine + H2O + 5,10-Methylenetetrahydrofolate  (cytosol)
   Genes: WP_017577585.1

8. Glycine C-acetyltransferase, EC 2.3.1.37
   Acetyl-CoA + Glycine <-> L-2-Amino-3-oxobutanoate + CoA  (cytosol)
   Genes: WP_017578528.1

9. L-serine deaminase, EC 4.3.1.19
   L-Serine -> Ammonium + Pyruvate  (cytosol)
   Genes: WP_017574636.1 or WP_017577390.1 or WP_017577584.1

10. L-threonine dehydrogenase, EC 1.1.1.103
   NAD+ + L-Threonine -> L-2-Amino-3-oxobutanoate + H+ + NADH  (cytosol)
   Genes: WP_017574259.1